Two-component system - Simiduia agarivorans
KEGG pathway saga02020
Organism: Simiduia agarivorans (Prokaryotes > Bacteria > other Gammaproteobacteria > Simiduia)
Derived from the reference map by orthology, which does not show that the pathway is active here.
Class: Environmental Information Processing > Signal transduction

Two-component signal transduction systems enable bacteria to sense, respond, and adapt to changes in their environment or in their intracellular state. Each two-component system consists of a sensor protein-histidine kinase (HK) and a response regulator (RR). In the prototypical two-component pathway, the sensor HK phosphorylates its own conserved His residue in response to a signal(s) in the environment. Subsequently, the phosphoryl group of HK is transferred onto a specific Asp residue on the RR. The activated RR can then effect changes in cellular physiology, often by regulating gene expression. Two-component pathways thus often enable cells to sense and respond to stimuli by inducing changes in transcription.

## Interactions and regulation (reference wiring, genes placed by orthology)
- Orthophosphate is linked to M5M_12685 [phoR] (relation type not given).
- M5M_12685 [phoR] activates M5M_12690 [phoB] by phosphorylation.
- M5M_12690 [phoB] induces expression of M5M_18020 [ALP].
- Nitrate/Nitrite is linked to M5M_15775 [narX] (relation type not given).
- M5M_15775 [narX] activates M5M_15745 [narL] by phosphorylation.
- M5M_15745 [narL] induces expression of narG, narH, M5M_15790 [narJ] and M5M_15795 [narI].
- Magnesium cation is linked to M5M_03865 [phoQ] (relation type not given).
- M5M_03865 [phoQ] activates M5M_03870 [phoP] by phosphorylation.
- Polymyxin B is linked to M5M_03865 [phoQ] (relation type not given).
- M5M_00040 [csrA] induces expression of M5M_03310 [barA]/M5M_11350 [barA].
- M5M_03310 [barA]/M5M_11350 [barA] activates M5M_01470 [uvrY] by phosphorylation.
- Copper is linked to M5M_02890 [cusS] (relation type not given).
- M5M_02890 [cusS] activates M5M_02885 [cusR] by phosphorylation.
- M5M_02885 [cusR] induces expression of M5M_16105 [cusB] and M5M_16110 [cusA].
- M5M_10390 [baeS] activates M5M_10385 [baeR] by phosphorylation.
- Nitrogen is linked to M5M_14370 [glnL] (relation type not given).
- M5M_14370 [glnL] activates M5M_14365 [glnG] by phosphorylation.
- M5M_14365 [glnG] induces expression of M5M_03275 [glnA] group (M5M_03275 [glnA], M5M_06880 [glnA], M5M_11550 [glnA], M5M_14380 [glnA]).
- M5M_08615 [pilS] activates the complex of M5M_08620 [pilR] + M5M_17557 [rpoN] by phosphorylation.
- The complex of M5M_08620 [pilR] + M5M_17557 [rpoN] induces expression of M5M_00985 [pilA]/M5M_17890 [pilA].
- The complex of M5M_11245 [pilJ] + M5M_11235 [chpA] + M5M_11250 [pilI] activates M5M_11260 [pilG] and M5M_11255 [pilH] by phosphorylation.
- The complex of M5M_00400 [cheA]/M5M_02450 [cheA] + M5M_15985 [aer] group (M5M_15985 [aer], M5M_00165 [mcp], M5M_00415 [mcp], M5M_03070 [mcp], M5M_06365 [mcp], M5M_09585 [mcp], M5M_10030 [mcp], M5M_14145 [mcp], M5M_14670 [mcp], M5M_17175 [mcp]) + M5M_00405 [cheW] group (M5M_00405 [cheW], M5M_00410 [cheW], M5M_02475 [cheW], M5M_02480 [cheW]) activates M5M_00395 [cheY]/M5M_00460 [cheY]/M5M_02440 [cheY], M5M_00430 [cheB]/M5M_02455 [cheB] and M5M_01105 [cheV]/M5M_02195 [cheV] by phosphorylation.
- M5M_00430 [cheB]/M5M_02455 [cheB] inhibits M5M_15985 [aer] group by demethylation.
- M5M_00420 [cheR]/M5M_02200 [cheR] activates M5M_15985 [aer] group by methylation.
- M5M_11235 [chpA] activates M5M_11230 [chpB] by phosphorylation.
- M5M_11230 [chpB] inhibits M5M_11245 [pilJ] by demethylation.
- M5M_11240 [pilK] activates M5M_11245 [pilJ] by methylation.
- M5M_11800 [algZ] activates M5M_11795 [algR] by phosphorylation.
- M5M_02305 [flrA] induces expression of M5M_02310 [flrB].
- M5M_02310 [flrB] activates M5M_02315 [flrC] by phosphorylation.
- M5M_17557 [rpoN] induces expression of M5M_02310 [flrB].
- M5M_08570 [regB] activates M5M_08575 [regA] by phosphorylation.
- M5M_08575 [regA] induces expression of M5M_17640 [UQCRFS1], M5M_17645 [CYTB], M5M_08015 [ccoN], M5M_08010 [ccoO], M5M_08005 [ccoQ], M5M_08000 [ccoP], M5M_18400 [cydA] and M5M_18405 [cydB].
- M5M_06030 [two-component system, sensor histidine kinase] activates M5M_02365 [hptB]/M5M_09920 [hptB] by phosphorylation.
- M5M_02365 [hptB]/M5M_09920 [hptB] activates M5M_02360 [hsbR] by phosphorylation.
- M5M_02360 [hsbR] inhibits M5M_02355 [hsbA]/M5M_14270 [hsbA] by phosphorylation.
- M5M_02355 [hsbA]/M5M_14270 [hsbA] inhibits M5M_02185 [flgM].
- M5M_02185 [flgM] inhibits M5M_02435 [fliA].

## Genes
- M5M_12685: phosphate regulon sensor protein PhoR [K07636; EC 2.7.13.3]
- M5M_12690: phosphate regulon transcriptional regulatory protein PhoB [K07657]
- M5M_18020: alkaline phosphatase [K01077; EC 3.1.3.1]
- M5M_16895: hypothetical protein [K01113; EC 3.1.3.1]
- [EC:3.1.3.1]
- M5M_05460: OmpA family protein [K02040]
- M5M_12620: phosphate binding protein [K02040]
- M5M_03865: ribose 5-phosphate isomerase [K07637; EC 2.7.13.3]
- M5M_03870: winged helix family two component transcriptional regulator [K07660]
- M5M_03350: serine protease HtrA/DegQ/DegS family protein [K04771; EC 3.4.21.107]
- M5M_17255: hypothetical protein [K04771; EC 3.4.21.107]
- M5M_10390: phosphotransferase [K07642; EC 2.7.13.3]
- M5M_10385: DNA-binding response regulator [K07664]
- M5M_02890: putative 2-component sensor protein [K07644; EC 2.7.13.3]
- M5M_02885: response regulator receiver domain-containing protein [K07665]
- M5M_16105: cation efflux system protein [K07798]
- M5M_16110: Co/Zn/Cd efflux system membrane component [K07787]
- M5M_02265: flagellin/flagellar hook associated protein [K02406]
- M5M_02270: flagellin/flagellar hook associated protein [K02406]
- M5M_02435: protein FliA [K02405]
- motC (M5M_02460): flagellar motor protein [K02556]
- M5M_09795: flagellar motor protein PomA [K02556]
- M5M_09257: Heme [K02259; EC 1.17.99.9]
- dnaA (M5M_12450): chromosomal replication initiation protein [K02313]
- M5M_19025: sensor histidine kinase [K14980; EC 2.7.13.3]
- M5M_07600: D-alanyl-D-alanine dipeptidase [K08641; EC 3.4.13.22]
- M5M_11800: AlgZ protein [K08082; EC 2.7.13.3]
- M5M_11795: alginate biosynthesis regulatory protein AlgR [K08083]
- M5M_06480: ABC transporter-like protein [K09697; EC 7.2.2.4]
- M5M_06485: protein NatB [K09696]
- M5M_15775: signal transduction histidine kinase, nitrate/nitrite-specific [K07673; EC 2.7.13.3]
- M5M_15745: transcriptional regulator NarL [K07684]
- narG (M5M_15780): nitrate reductase [K00370; EC 1.7.5.1, 1.7.99.-]
- narH (M5M_15785): nitrate reductase [K00371; EC 1.7.5.1, 1.7.99.-]
- M5M_15795: respiratory nitrate reductase subunit gamma [K00374; EC 1.7.5.1, 1.7.99.-]
- M5M_15790: respiratory nitrate reductase subunit delta [K00373]
- M5M_03310: GacS [K07678; EC 2.7.13.3]
- M5M_11350: MmoS protein [K07678; EC 2.7.13.3]
- M5M_01470: GacA [K07689]
- M5M_00040: carbon storage regulator [K03563]
- glnD (M5M_05335): PII uridylyl-transferase [K00990; EC 2.7.7.59]
- M5M_14370: hypothetical protein [K07708; EC 2.7.13.3]
- M5M_14365: nitrogen regulation protein NR(I) [K07712]
- M5M_03275: glutamate--putrescine ligase [K01915; EC 6.3.1.2]
- M5M_06880: L-glutamine synthetase [K01915; EC 6.3.1.2]
- M5M_11550: glutamine synthetase [K01915; EC 6.3.1.2]
- M5M_14380: glutamine synthetase, type I [K01915; EC 6.3.1.2]
- M5M_07285: two-component response regulator CbrB [K07713]
- M5M_08505: acetyl-CoA acetyltransferase [K00626; EC 2.3.1.9]
- M5M_15125: acetyl-CoA acetyltransferase [K00626; EC 2.3.1.9]
- M5M_17725: phosphoryl transfer system, HPr [K00626; EC 2.3.1.9]
- M5M_19170: acetyl-CoA acetyltransferase [K00626; EC 2.3.1.9]
- M5M_08615: sensor kinase [K02668; EC 2.7.13.3]
- M5M_08620: Type 4 fimbriae expression regulatory protein pilR [K02667]
- M5M_17557: RNA polymerase factor sigma-54 [K03092]
- M5M_00985: Tfp pilus assembly protein, major pilin PilA [K02650]
- M5M_17890: fimbrial protein pilin [K02650]
- M5M_00420: MCP methyltransferase, CheR-type [K00575; EC 2.1.1.80]
- M5M_02200: chemotaxis protein CheR [K00575; EC 2.1.1.80]
- M5M_00165: methyl-accepting chemotaxis sensory transducer [K03406]
- M5M_00415: methyl-accepting chemotaxis protein [K03406]
- M5M_03070: methyl-accepting chemotaxis protein [K03406]
- M5M_06365: putative methyl-accepting chemotaxis sensory transducer [K03406]
- M5M_09585: methyl-accepting chemotaxis sensory transducer [K03406]
- M5M_10030: methyl-accepting chemotaxis protein [K03406]
- M5M_14145: methyl-accepting chemotaxis protein [K03406]
- M5M_14670: chemotaxis sensory transducer [K03406]
- M5M_17175: methyl-accepting chemotaxis protein [K03406]
- M5M_15985: aerotaxis receptor Aer-2 [K03776]
- M5M_00405: CheW protein [K03408]
- M5M_00410: CheW protein [K03408]
- M5M_02475: flagellar hook-basal body complex protein FliE [K03408]
- M5M_02480: CheW domain-containing protein [K03408]
- M5M_00400: CheA signal transduction histidine kinase [K03407; EC 2.7.13.3]
- M5M_02450: putative CheA signal transduction histidine kinase [K03407; EC 2.7.13.3]
- M5M_00395: chemotaxis response regulator [K03413]
- M5M_00460: response regulator receiver protein [K03413]
- M5M_02440: response regulator receiver domain-containing protein [K03413]
- M5M_00430: Chemotaxis response regulator protein-glutamate methylesterase CheB [K03412; EC 3.1.1.61, 3.5.1.44]
- M5M_02455: chemotaxis-specific protein-glutamate methyltransferase [K03412; EC 3.1.1.61, 3.5.1.44]
- M5M_01105: chemotaxis signal transduction protein [K03415]
- M5M_02195: chemotaxis protein CheV [K03415]
- M5M_11240: type IV pili chemotactic methyltransferase PilK [K02661]
- M5M_11245: protein PilJ [K02660]
- M5M_11250: protein pilI [K02659]
- M5M_11235: type IV pili sensor histidine kinase/response regulator PilL [K06596]
- M5M_11260: protein PilG [K02657]
- M5M_11255: twitching motility protein PilH [K02658]
- M5M_11230: protein-glutamate methylesterase CheB [K06597]
- M5M_11225: hypothetical protein [K06598]
- M5M_08130: carbon storage regulator [K11688]
- M5M_10350: TRAP transporter solute receptor, DctP family protein [K11688]
- M5M_12592: hypothetical protein [K11688]
- M5M_08135: aspartate kinase [K11689]
- M5M_10355: 30S ribosomal protein S3 [K11689]
- M5M_12615: tripartite ATP-independent periplasmic transporter DctQ [K11689]
- M5M_08140: alanyl-tRNA synthetase class IIC [K11690]
- M5M_10360: 50S ribosomal protein L16 [K11690]
- M5M_12610: TRAP-type mannitol/chloroaromatic compound transporter large permease [K11690]
- M5M_02305: regulatory protein [K10941]
- M5M_02310: two-component sensor [K10942; EC 2.7.13.3]
- M5M_02315: transcriptional activator [K10943]
- M5M_07245: cAMP-dependent protein kinase [K10914]
- M5M_08380: acetolactate synthase large subunit biosynthetic type [K10914]
- M5M_15570: DNA-binding transcriptional dual regulator Crp [K10914]
- M5M_18835: CarD family transcriptional regulator [K10914]
- M5M_08570: periplasmic sensor signal transduction histidine kinase [K15011; EC 2.7.13.3]
- M5M_08575: two component Fis family transcriptional regulator [K15012]
- M5M_17640: ubiquinol-cytochrome c reductase, iron-sulfur subunit [K00411; EC 7.1.1.8]
- M5M_17645: ubiquinol--cytochrome c reductase, cytochrome b [K00412]
- M5M_08015: cbb3-type cytochrome c oxidase subunit I [K00404; EC 7.1.1.9]
- M5M_08010: cbb3-type cytochrome c oxidase subunit II [K00405]
- M5M_08005: hypothetical protein [K00407]
- M5M_08000: cytochrome c oxidase, cbb3-type subunit III [K00406]
- M5M_18400: cytochrome ubiquinol oxidase subunit 1 family protein [K00425; EC 7.1.1.7]
- M5M_18405: quinol oxidase, subunit II [K00426; EC 7.1.1.7]
- M5M_11180: outer membrane efflux protein [K12340]
- M5M_08905: polysaccharide biosynthesis/export protein [K01991]
- M5M_01455: protein tyrosine phosphatase [K25307; EC 3.1.3.48]
- M5M_10345: pectinesterase [K01051; EC 3.1.1.11]
- M5M_06645: endoglucanase-like protein [K01179; EC 3.2.1.4]
- M5M_06655: endoglucanase-like protein [K01179; EC 3.2.1.4]
- M5M_13060: glycoside hydrolase family 9 domain-containing protein [K01179; EC 3.2.1.4]
- M5M_14917: glycoside hydrolase [K01179; EC 3.2.1.4]
- M5M_14920: cellulase [K01179; EC 3.2.1.4]
- M5M_06515: anti-FecI sigma factor FecR [K07165]
- M5M_17430: putative transcriptional regulator [K07165]
- M5M_06030: Signal transduction histidine kinase-like protein [K20975; EC 2.7.13.3]
- M5M_02365: hypothetical protein [K20976]
- M5M_09920: multi-sensor hybrid histidine kinase [K20976]
- M5M_02360: response regulator [K20977]
- M5M_02355: hypothetical protein [K20978]
- M5M_14270: sulfate transporter/antisigma-factor antagonist STAS [K20978]
- M5M_02185: flagellar biosynthesis anti-sigma factor protein FlgM [K02398]
- M5M_15930: PAS/PAC sensor hybrid histidine kinase
